Tetrahydrobiopterin biosynthesis in Teladorsagia circumcincta

Class: Cofactor biosynthesis. Proteins placed by automatic annotation (unreviewed entries).

Other members. Genes: TELCIR_17563 (A0A2G9TUJ6), TELCIR_02889 (A0A2G9UXU4)
